EMBL GEMs Loktanella pyoseonensis DSM 21424: Inorganic Ion Transport and Metabolism
Organism: Loktanella pyoseonensis DSM 21424
41 reactions and 34 genes.
The model file names no subsystems; reactions are grouped by the subsystem or pathway that their identifiers have in BiGG, VMH, KEGG or MetaCyc, so a group may be only a fragment of its pathway.

1. Calcium / sodium antiporter (1:1)
   Calcium [cytosol] + Sodium [periplasm] <=> Sodium [cytosol] + Calcium [periplasm]
   Genes: WP_090110731.1 or WP_090111778.1 or WP_090114331.1

2. Chloride transport out via proton antiport (2:1) (periplasm)
   H+ [cytosol] + 2 Chloride [periplasm] => 2 Chloride [cytosol] + H+ [periplasm]
   Genes: WP_090111556.1

3. Cuprous Oxidase (Cu+1), EC 1.16.3
   4 Cu+ + 4 H+ + O2 => 4 Cu2+ + 2 H2O  (periplasm)
   Genes: WP_090110219.1

4. Copper transport in via permease (no H+)
   Cu2+ [periplasm] => Cu2+ [cytosol]

5. Copper (Cu+2) ABC transporter (periplasm), EC 3.6.3.4
   ATP [cytosol] + Cu2+ [cytosol] + H2O [cytosol] => ADP [cytosol] + H+ [cytosol] + Phosphate [cytosol] + Cu2+ [periplasm]
   Genes: WP_090114587.1

6. FMNH2-dependent monooxygenase, EC 1.14.14.5
   Reduced FMN + Isethionic acid + O2 => FMN + Glycolaldehyde + H+ + H2O + Sulfite  (cytosol)
   Genes: WP_090110737.1

7. FMNH2-dependent monooxygenase (methanesulfonate), EC 1.14.14.5
   Reduced FMN + Methanesulfonate + O2 => Formaldehyde + FMN + H+ + H2O + Sulfite  (cytosol)
   Genes: WP_090110737.1

8. FMNH2-dependent monooxygenase (ethanesulfonate)
   Ethanesulfonate + Reduced FMN + O2 => Acetaldehyde + FMN + H+ + H2O + Sulfite  (cytosol)
   Genes: WP_090110737.1

9. FMNH2-dependent monooxygenase (butanesulfonate), EC 1.14.14.5
   Butanesulfonate + Reduced FMN + O2 => Butanal + FMN + H+ + H2O + Sulfite  (cytosol)
   Genes: WP_090110737.1

10. FMNH2-dependent monooxygenase (sulfoacetate)
   Reduced FMN + O2 + Sulfoacetate => FMN + Glyoxylate + H+ + H2O + Sulfite  (cytosol)
   Genes: WP_090110737.1

11. Fe-enterobactin transport via ABC system (periplasm), EC 3.6.3.34
   ATP [cytosol] + H2O [cytosol] + Fe-enterobactin [periplasm] => ADP [cytosol] + Fe-enterobactin [cytosol] + H+ [cytosol] + Phosphate [cytosol]

12. Fe-enterobactin reduction (Fe(III)-unloading)
   FADH2 + 2 Fe-enterobactin => 2 Enterochelin + FAD + 2 Fe2+ + 2 H+  (cytosol)

13. Iron (Fe+2) transport out via proton antiport (periplasm)
   Fe2+ [cytosol] + H+ [periplasm] => H+ [cytosol] + Fe2+ [periplasm]
   Genes: WP_090110505.1

14. Iron (II) transport via ABC system (periplasm)
   ATP [cytosol] + H2O [cytosol] + Fe2+ [periplasm] => ADP [cytosol] + Fe2+ [cytosol] + H+ [cytosol] + Phosphate [cytosol]
   Genes: WP_090111681.1 or WP_090114202.1

15. Ferroxidase, EC 1.16.3.1
   4 Fe2+ + 4 H+ + O2 => 4 Fe3+ + 2 H2O  (periplasm)
   Genes: WP_090110219.1

16. Iron (III) transport via ABC system (periplasm to cytoplasm), EC 3.6.3.30
   ATP [cytosol] + H2O [cytosol] + Fe3+ [periplasm] => ADP [cytosol] + Fe3+ [cytosol] + H+ [cytosol] + Phosphate [cytosol]
   Genes: WP_090109226.1 and WP_090109917.1 and WP_090113226.1

17. Enterochelin transport (secretion periplasm)
   Enterochelin [periplasm] + H+ [periplasm] => H+ [cytosol] + Enterochelin [extracellular space]
   Genes: WP_090111550.1

18. Magnesium (+2) transport in via diffusion
   Magnesium [periplasm] => Magnesium [cytosol]
   Genes: WP_090109154.1

19. Magnesium (Mg+2) ABC transporter (ubtake, periplasm), EC 3.6.3.2
   ATP [cytosol] + H2O [cytosol] + Magnesium [periplasm] => ADP [cytosol] + H+ [cytosol] + Magnesium [cytosol] + Phosphate [cytosol]
   Genes: WP_090111115.1

20. Molybdate transport via ABC system (periplasm), EC 3.6.3.29
   ATP [cytosol] + H2O [cytosol] + Molybdate [periplasm] => ADP [cytosol] + H+ [cytosol] + Molybdate [cytosol] + Phosphate [cytosol]
   Genes: WP_090111310.1 and WP_090111312.1 and WP_090111547.1

21. Sodium proton antiporter (H:NA is 2) (periplasm)
   Sodium [cytosol] + 2 H+ [periplasm] => 2 H+ [cytosol] + Sodium [periplasm]
   Genes: WP_090112796.1

22. Sodium transport out via proton antiport (cytoplasm to periplasm)
   Sodium [cytosol] + H+ [periplasm] => H+ [cytosol] + Sodium [periplasm]
   Genes: WP_090109882.1 or WP_090109944.1

23. Ammonia reversible transport (periplasm)
   Ammonium [periplasm] <=> Ammonium [cytosol]
   Genes: none (spontaneous)

24. Nitrite transport in via proton symport, reversible (periplasm)
   H+ [periplasm] + Nitrite [periplasm] <=> H+ [cytosol] + Nitrite [cytosol]
   Genes: WP_090112092.1

25. O2 transport via diffusion (periplasm)
   O2 [periplasm] <=> O2 [cytosol]
   Genes: none (spontaneous)

26. Salmochelin S4 Fe III transport via ABC system periplasm
   ATP [cytosol] + H2O [cytosol] + Salmochelin-S4-Fe-III [periplasm] => ADP [cytosol] + H+ [cytosol] + Phosphate [cytosol] + Salmochelin-S4-Fe-III [cytosol]

27. Salmochelin S4 Fe III reduction Fe III unloading
   FADH2 + 2 Salmochelin-S4-Fe-III => FAD + 2 Fe2+ + 2 H+ + 2 Salmochelin-S4  (cytosol)

28. Salmochelin S4 transport secretion periplasm
   H+ [periplasm] + Salmochelin-S4 [periplasm] => H+ [cytosol] + Salmochelin-S4 [extracellular space]

29. Sulfate transport via ABC system (periplasm), EC 3.6.3.25
   ATP [cytosol] + H2O [cytosol] + Sulfate [periplasm] => ADP [cytosol] + H+ [cytosol] + Phosphate [cytosol] + Sulfate [cytosol]
   Genes: WP_090111310.1 and WP_090111312.1 and WP_090111547.1

30. Cadmium (Cd+2) transport out via proton antiport (periplasm)
   Cadmium [cytosol] + H+ [periplasm] => H+ [cytosol] + Cadmium [periplasm]
   Genes: WP_090110505.1

31. Cadmium (+2) transport in via permease (no H+)
   Cadmium [periplasm] => Cadmium [cytosol]

32. Cobalt (Co+2) transport out via proton antiport (periplasm)
   Co2+ [cytosol] + H+ [periplasm] => H+ [cytosol] + Co2+ [periplasm]
   Genes: WP_090110505.1

33. Cobalt transport in via permease (no H+)
   Co2+ [periplasm] => Co2+ [cytosol]
   Genes: WP_090109154.1

34. Potassium transport in via proton symport (periplasm)
   H+ [periplasm] + Potassium [periplasm] => H+ [cytosol] + Potassium [cytosol]
   Genes: WP_090109661.1 or WP_090112628.1 or (WP_090109661.1 and WP_090111123.1)

35. Potassium transport out via proton antiport (periplasm)
   Potassium [cytosol] + H+ [periplasm] => H+ [cytosol] + Potassium [periplasm]
   Genes: WP_090110976.1

36. Manganese (Mn+2) transport out via proton antiport (periplasm)
   Mn2+ [cytosol] + H+ [periplasm] => H+ [cytosol] + Mn2+ [periplasm]
   Genes: WP_090110505.1

37. Manganese Mn2 transport via ABC system periplasm, EC 3.6.3.35
   ATP [cytosol] + H2O [cytosol] + Mn2+ [periplasm] => ADP [cytosol] + H+ [cytosol] + Mn2+ [cytosol] + Phosphate [cytosol]
   Genes: WP_090112950.1 and WP_090112952.1 and WP_090112955.1 and WP_090112956.1

38. Nickle (Ni+2) transport out via proton antiport (periplasm)
   Nickel [cytosol] + H+ [periplasm] => H+ [cytosol] + Nickel [periplasm]
   Genes: WP_090110505.1

39. Nickel (+2) transport in via permease (no H+)
   Nickel [periplasm] => Nickel [cytosol]
   Genes: WP_090109154.1

40. Zinc (Zn+2) transport out via proton antiport (periplasm)
   Zinc [cytosol] + H+ [periplasm] => H+ [cytosol] + Zinc [periplasm]
   Genes: WP_090110505.1

41. Zinc (Zn+2) transport via ABC system (periplasm), EC 3.6.3.5
   ATP [cytosol] + H2O [cytosol] + Zinc [periplasm] => ADP [cytosol] + H+ [cytosol] + Phosphate [cytosol] + Zinc [cytosol]
   Genes: WP_090109421.1 and WP_090109426.1 and WP_090109428.1

Genes: WP_090110731.1, WP_090111778.1, WP_090114331.1, WP_090110505.1, WP_090111556.1, WP_090109154.1, WP_090110219.1, WP_090114587.1, WP_090110737.1, WP_090111681.1, WP_090114202.1, WP_090109226.1, WP_090109917.1, WP_090113226.1, WP_090111550.1, WP_090109661.1, WP_090112628.1, WP_090111123.1, WP_090110976.1, WP_090111115.1, WP_090112950.1, WP_090112952.1, WP_090112955.1, WP_090112956.1, WP_090111310.1, WP_090111312.1, WP_090111547.1, WP_090112796.1, WP_090109882.1, WP_090109944.1, WP_090112092.1, WP_090109421.1, WP_090109426.1, WP_090109428.1